Aromatic Compound degradation in Afipia clevelandensis ATCC 49720
Subsystem of EMBL GEMs Afipia clevelandensis ATCC 49720, a genome-scale metabolic model of Afipia clevelandensis ATCC 49720. It holds 9 reactions and 6 genes.
The model file names no subsystems; reactions are grouped by the subsystem or pathway that their identifiers have in BiGG, VMH, KEGG or MetaCyc, so a group may be only a fragment of its pathway.

reaction | equation | compartment | EC | gene rule | PMID
Benzoate CoA ligase | ATP + Coenzyme A + 4 H+ + Benzoate -> AMP + Diphosphate + Benzoyl-CoA | cytosol | 6.2.1.25 | WP_040302123.1 | -
Benzoylsuccinyl-CoA thiolase | Coenzyme A + 4 H+ + O-Succinylbenzoyl-CoA <-> Succinyl-CoA + Benzoyl-CoA | cytosol | - | - | -
Benzylsuccinate CoA-transferase | Succinyl-CoA + Benzylsuccinate <-> Succinate + Benzylsuccinyl-CoA | cytosol | 2.8.3.15 | WP_002712757.1 and WP_002713811.1 | -
4-hydroxybenzoate--coenzyme A ligase | 4-Hydroxybenzoate + ATP + Coenzyme A -> AMP + Diphosphate + 4 hydroxybenoyl CoA | cytosol | 6.2.1.27 | WP_040302123.1 | -
4-hydroxybenzoylCoA reducatse | 6 H+ + 4 hydroxybenoyl CoA + Ferredoxin (reduced form 4:2) -> H2O + Benzoyl-CoA + Ferredoxin (oxidized form 4:2) | cytosol | - | WP_002712437.1 and WP_002714134.1 and WP_002715008.1 | -
Benzylsuccinyl-CoA dehydrogenase | Flavin adenine dinucleotide reduced + E-Phenylitaconyl-CoA -> Flavin adenine dinucleotide oxidized + Benzylsuccinyl-CoA | cytosol | - | - | -
Benzylsuccinate synthase | Fumarate + Toluene <-> Benzylsuccinate | cytosol | 4.1.99.11 | - | -
Phenylitaconyl-CoA hydratase | H2O + E-Phenylitaconyl-CoA <-> (Hydroxymethylphenyl)succinyl-CoA | cytosol | 4.2.1.- | - | -
2-[hydroxy(phenyl)methyl]-succinyl-CoA dehydrogenase | Nicotinamide adenine dinucleotide + (Hydroxymethylphenyl)succinyl-CoA <-> H+ + Nicotinamide adenine dinucleotide - reduced + O-Succinylbenzoyl-CoA | cytosol | - | - | -

Genes: WP_002712437.1, WP_002714134.1, WP_002715008.1, WP_040302123.1, WP_002712757.1, WP_002713811.1